EMBL GEMs Flavobacterium sinopsychrotolerans CGMCC 1 8704: Lipopolysaccharide Biosynthesis / Recycling
Organism: Flavobacterium sinopsychrotolerans CGMCC 1 8704
43 reactions and 18 genes.
The model file names no subsystems; reactions are grouped by the subsystem or pathway that their identifiers have in BiGG, VMH, KEGG or MetaCyc, so a group may be only a fragment of its pathway.

- D-Arabinose 5-phosphate + H2O + Phosphoenolpyruvate => 3-Deoxy-D-manno-octulosonate 8-phosphate + Phosphate in the cytosol. 3-deoxy -D-manno-octulosonic -acid 8-phosphate synthase (EC 2.5.1.55), encoded by WP_091170943.1.
- H2O + 3-Deoxy-D-manno-octulosonate 8-phosphate => 3-Deoxy-D-manno-2-octulosonate + Phosphate in the cytosol. 3-deoxy-manno-octulosonate-8-phosphatase (EC 3.1.3.45), encoded by WP_091168409.1.
- CTP + 3-Deoxy-D-manno-2-octulosonate => CMP-3-deoxy-D-manno-octulosonate + Diphosphate in the cytosol. 3-deoxy-manno-octulosonate cytidylyltransferase (EC 2.7.7.38), encoded by WP_091169937.1.
- CMP-3-deoxy-D-manno-octulosonate + 2,3,2'3'-Tetrakis(beta-hydroxymyristoyl)-D-glucosaminyl-1,6-beta-D-glucosamine 1,4'-bisphosphate => CMP + H+ + KDO-lipid IV(A) in the cytosol. 3-deoxy-D-manno-octulosonic acid transferase (EC 2.4.99.12), encoded by WP_091166522.1.
- CMP-3-deoxy-D-manno-octulosonate + KDO-lipid IV(A) => CMP + H+ + KDO(2)-lipid IV(A) in the cytosol. 3-deoxy-D-manno-octulosonic acid transferase (EC 2.4.99.13), encoded by WP_091166522.1.
- CMP-3-deoxy-D-manno-octulosonate + KDO-lipid IV(A) (glucosediaminyl) => CMP + H+ + KDO(2)-lipid IV(A) (glucosediaminyl) in the cytosol. 3-deoxy-D-manno-octulosonic acid transferase (glucosediaminyl), encoded by WP_091166522.1.
- Dodecanoyl-ACP (n-C12:0ACP) + KDO(2)-lipid IV(A) (glucosediaminyl) => Acyl carrier protein + KDO(2)-lipid IV(A) with laurate (glucosediaminyl) in the cytosol. Endotoxin Synthesis (lauroyl transferase) (glucosediaminyl), no gene assigned.
- (R)-3-Hydroxytetradecanoyl-[acyl-carrier protein] + UDP-N-acetyl-D-glucosamine <=> Acyl carrier protein + UDP-3-O-(3-hydroxytetradecanoyl)-N-acetylglucosamine in the cytosol. UDP-N-acetylglucosamine acyltransferase (EC 2.3.1.129), encoded by WP_073351284.1 or (WP_007137004.1 and WP_073351284.1).
- (R)-3-Hydroxytetradecanoyl-[acyl-carrier protein] + UDP-2-N-acetylglucose-2,3-diamine <=> Acyl carrier protein + H+ + UDP-3-N-(3-hydroxytetradecanoyl)-2-N-acetylglucosediamine in the cytosol. UDP-2-N-acetylglucose-2,3-diamine acyltransferase, encoded by WP_073351284.1.
- H2O + UDP-3-N-(3-hydroxytetradecanoyl)-2-N-acetylglucosediamine => Acetate + UDP-3-N-(3-hydroxytetradecanoyl)-glucose-2,3-diamine in the cytosol. UDP-3-N-2-N-acetylglucosediamine deacetylase, no gene assigned.
- (R)-3-Hydroxytetradecanoyl-[acyl-carrier protein] + UDP-3-N-(3-hydroxytetradecanoyl)-glucose-2,3-diamine => Acyl carrier protein + H+ + UDP-2,3-bis(3-hydroxytetradecanoyl)glucosediamine in the cytosol. UDP-3-N-(3-hydroxymyristoyl)glucosediamine 2-N-acyltransferase, encoded by WP_091169628.1.
- 2,3-Bis(3-hydroxytetradecanoyl)-beta-D-glucosediamine 1-phosphate + UDP-2,3-bis(3-hydroxytetradecanoyl)glucosediamine => H+ + UDP + Lipid A Disaccharide (glucosediaminyl) in the cytosol. Lipid A disaccaride synthase (glucosediaminyl), encoded by WP_091173410.1.
- ATP + Lipid A Disaccharide (glucosediaminyl) => ADP + H+ + 2,3,2'3'-Tetrakis(beta-hydroxymyristoyl)-D-glucosaminyl-1,6-beta-D-glucosediaminyl 1,4'-bisphosphate in the cytosol. Tetraacyldisaccharide 4'kinase (glucosediaminyl), encoded by WP_091171706.1.
- CMP-3-deoxy-D-manno-octulosonate + 2,3,2'3'-Tetrakis(beta-hydroxymyristoyl)-D-glucosaminyl-1,6-beta-D-glucosediaminyl 1,4'-bisphosphate => CMP + H+ + KDO-lipid IV(A) (glucosediaminyl) in the cytosol. 3-deoxy-D-manno-octulosonic acid transferase (glucosediaminyl), encoded by WP_091166522.1.
- H2O + UDP-2,3-bis(3-hydroxytetradecanoyl)glucosediamine => 2 H+ + UMP + 2,3-Bis(3-hydroxytetradecanoyl)-beta-D-glucosediamine 1-phosphate in the cytosol. UDP-N-2,N-3-di-(3-hydroxyacyl)glucosediamine pyrophosphatase, encoded by WP_091166191.1.
- H2O + UDP-3-O-(3-hydroxytetradecanoyl)-N-acetylglucosamine => Acetate + UDP-3-O-(3-hydroxytetradecanoyl)-D-glucosamine in the cytosol. UDP-3-O-acetylglucosamine deacetylase (EC 3.5.1.108), encoded by WP_091170160.1.
- (R)-3-Hydroxytetradecanoyl-[acyl-carrier protein] + UDP-3-O-(3-hydroxytetradecanoyl)-D-glucosamine => Acyl carrier protein + H+ + UDP-2,3-bis(3-hydroxytetradecanoyl)glucosamine in the cytosol. UDP-3-O-(3-hydroxymyristoyl)glucosamine acyltransferase (EC 2.3.1.191), encoded by WP_091169628.1.
- 2,3-Bis(3-hydroxytetradecanoyl)-beta-D-glucosaminyl 1-phosphate + UDP-2,3-bis(3-hydroxytetradecanoyl)glucosamine => H+ + Lipid A Disaccharide + UDP in the cytosol. Lipid A disaccaride synthase (EC 2.4.1.182), encoded by WP_091173410.1.
- ATP + Lipid A Disaccharide => ADP + H+ + 2,3,2'3'-Tetrakis(beta-hydroxymyristoyl)-D-glucosaminyl-1,6-beta-D-glucosamine 1,4'-bisphosphate in the cytosol. Tetraacyldisaccharide 4'kinase (EC 2.7.1.130), encoded by WP_091171706.1.
- H2O + UDP-2,3-bis(3-hydroxytetradecanoyl)glucosamine => 2 H+ + 2,3-Bis(3-hydroxytetradecanoyl)-beta-D-glucosaminyl 1-phosphate + UMP in the cytosol. UDP-sugar hydrolase (EC 3.6.1.54), encoded by WP_091166191.1.
- Myristoyl-ACP (n-C14:0ACP) + KDO(2)-lipid IV(A) with laurate (glucosediaminyl) => Acyl carrier protein + KDO(2)-lipid (A) (glucosediaminyl) in the cytosol. Endotoxin Synthesis (myristoyl transferase) (glucosediaminyl), no gene assigned.
- ADP-L-glycero-D-manno-heptose + KDO(2)-lipid (A) (glucosediaminyl) => ADP + H+ + Heptosyl-kdo2-lipidA (glucosediaminyl) in the cytosol. Heptosyltransferase I (LPS core synthesis) (glucosediaminyl), no gene assigned.
- ADP-L-glycero-D-manno-heptose + Heptosyl-kdo2-lipidA (glucosediaminyl) => ADP + H+ + Heptosyl-heptosyl-kdo2-lipidA (glucosediaminyl) in the cytosol. Heptosyltransferase II (LPS core synthesis) (glucosediaminyl), encoded by WP_091166559.1.
- UDPglucose + Heptosyl-heptosyl-kdo2-lipidA (glucosediaminyl) => H+ + UDP + Glucosyl-heptosyl-heptosyl-kdo2-lipidA (glucosediamine) in the cytosol. Glucosyltransferase (LPS core synthesis) (glucosediamine) (glucosyl-(1->4Hep1)-heptosyl-(1->3)-heptosyl-(1->5)-kdo2-lipidA), encoded by WP_091168995.1.
- ADP-L-glycero-D-manno-heptose + Glucosyl-heptosyl-heptosyl-kdo2-lipidA (glucosediamine) => ADP + H+ + Heptosyl-glucosyl-heptosyl-heptosyl-kdo2-lipidA (glucosediamine) in the cytosol. Heptosyltransferase (LPS core synthesis) (glucosediamine) (heptosyl-(1->3Hep2)-glucosyl-(1->4Hep1)-heptosyl-(1->3)-heptosyl-(1->5)-kdo2-lipidA), no gene assigned.
- ATP [cytosol] + H2O [cytosol] + Heptosyl-glucosyl-heptosyl-heptosyl-kdo2-lipidA (glucosediamine) [cytosol] => ADP [cytosol] + H+ [cytosol] + Phosphate [cytosol] + Heptosyl-glucosyl-heptosyl-heptosyl-kdo2-lipidA (glucosediamine) [periplasm]. Geobacter metallireucens modelified lipid A transport via ABC system (periplasm), encoded by WP_091171570.1.
- Undecaprenyl phosphate-4-amino-4-deoxy-L-arabinose + Heptosyl-glucosyl-heptosyl-heptosyl-kdo2-lipidA (glucosediamine) => Undecaprenyl phosphate + 4-Amino-4-deoxy-L-arabinose modified core oligosaccharide lipid A (G. metallireducens, variant 2) in the periplasm. 4-amino-4-deoxy-L-arabinotransferase (LPS lipid A modification, periplasmic face of membrane)), no gene assigned.
- ATP [cytosol] + H2O [cytosol] + 4-Amino-4-deoxy-L-arabinose modified core oligosaccharide lipid A (G. metallireducens, variant 2) [periplasm] => ADP [cytosol] + H+ [cytosol] + Phosphate [cytosol] + 4-Amino-4-deoxy-L-arabinose modified core oligosaccharide lipid A (G. metallireducens, variant 2) [extracellular space]. G. metallireducens core lipid A transport via ABC system (periplasm to extracellular), no gene assigned.
- Undecaprenyl phosphate [periplasm] => Undecaprenyl phosphate [cytosol]. Undecaprenyl phosphate transport (cytoplasm to periplasm), no gene assigned.
- Undecaprenyl phosphate + UDPgalactose => UMP + Undecaprenyl-diphosphate-galactose in the cytosol. Galactosyltransferase LPS O antigen biosynthesis, no gene assigned.
- DTDP-L-rhamnose + Undecaprenyl-diphosphate-galactose => DTDP + H+ + Undecaprenyl-diphosphate-galactose-rhamnose in the cytosol. Rhamnosyl transferase LPS O antigen biosynthesis, no gene assigned.
- GDP-D-mannose + Undecaprenyl-diphosphate-galactose-rhamnose => GDP + H+ + Undecaprenyl-diphosphate-galactose-rhamnose-mannose in the cytosol. Mannosyl transferase LPS O antigen biosynthesis, no gene assigned.
- Undecaprenyl-diphosphate-galactose-rhamnose-mannose + CDP-abequose => CDP + H+ + Undecaprenyl diphosphate galactose-rhamnose-mannose-abequose in the cytosol. Abequosyl transferase LPS O antigen biosynthesis, no gene assigned.
- Sedoheptulose 7-phosphate => D-Glycero-D-manno-heptose 7-phosphate in the cytosol. Sedoheptulose 7-phosphate isomerase (EC 5.3.1.28), no gene assigned.
- ATP + D-Glycero-D-manno-heptose 7-phosphate => ADP + D-Glycero-D-manno-heptose 1,7-bisphosphate + H+ in the cytosol. D-glycero-D-manno-heptose 7-phosphate kinase, encoded by WP_091172296.1.
- D-Glycero-D-manno-heptose 1,7-bisphosphate + H2O => D-Glycero-D-manno-heptose 1-phosphate + Phosphate in the cytosol. D-glycero-D-manno-heptose 1,7-bisphosphate phosphatase, no gene assigned.
- ATP + D-Glycero-D-manno-heptose 1-phosphate + H+ => ADP-D-glycero-D-manno-heptose + Diphosphate in the cytosol. D-glycero-D-manno-hepose 1-phosphate adenyltransferase (EC 2.7.7.70), encoded by WP_091172296.1.
- ADP-D-glycero-D-manno-heptose => ADP-L-glycero-D-manno-heptose in the cytosol. ADP-D-glycero-D-manno-heptose epimerase (EC 5.1.3.20), no gene assigned.
- NAD+ + UDP-N-acetyl-D-glucosamine <=> H+ + NADH + UDP-2-acetamido-2-deoxy-alpha-D-ribo-hexopyranos-3-ulose in the cytosol. UDP-N-acetylglucosamine 3-dehydrogenase, NAD-dependent, encoded by WP_091170433.1.
- L-Glutamate + UDP-2-acetamido-2-deoxy-alpha-D-ribo-hexopyranos-3-ulose <=> 2-Oxoglutarate + UDP-2-N-acetylglucose-2,3-diamine in the cytosol. UDP-2-acetamido-2-deoxy-alpha-D-ribo-hexopyranos-3-ulose 3-aminotransferase, encoded by WP_091165519.1.
- L-Glutamate + UDP-4-keto-pyranose <=> 2-Oxoglutarate + Uridine 5''-diphospho-{beta}-4-deoxy-4-amino-L-arabinose in the cytosol. UDP-4''-ketopentose:UDP-4-amino-4-deoxy-L-arabinose aminotransferase (EC 2.6.1.87), encoded by WP_091173790.1.
- NAD+ + UDP-D-glucuronate => CO2 + NADH + UDP-4-keto-pyranose in the cytosol. UDP-glucuronate C-4'' decarboxylase (EC 1.1.1.305), no gene assigned.
- Undecaprenyl phosphate-4-amino-4-deoxy-L-arabinose [cytosol] => Undecaprenyl phosphate-4-amino-4-deoxy-L-arabinose [periplasm]. Transport (cytoplasm to periplasm), no gene assigned.

Genes: WP_091168995.1, WP_091171570.1, WP_091172296.1, WP_091166559.1, WP_091169937.1, WP_091168409.1, WP_091170943.1, WP_091173410.1, WP_091166522.1, WP_091171706.1, WP_091169628.1, WP_091170433.1, WP_091165519.1, WP_073351284.1, WP_007137004.1, WP_091173790.1, WP_091170160.1, WP_091166191.1